Pentose phosphate pathway in Cycloclasticus sp. (strain P1)
Subsystem of Path2Models BMID000000142644, a genome-scale metabolic model of Cycloclasticus sp. (strain P1). It holds 14 reactions and 9 genes.
The model assigns no subsystems; reactions are grouped by the KEGG pathway of their KEGG reaction, so a group may be only a fragment of its pathway. Arrows are two-way because the pipeline did not curate directions.

1. D-fructose-1,6-bisphosphate D-glyceraldehyde-3-phosphate-lyase (glycerone-phosphate-forming) (MNXR2184_i), EC 4.1.2.13
   D-fructofuranose 1,6-bisphosphate(4-) <-> D-glyceraldehyde 3-phosphate + glycerone phosphate  (intracellular)
   Genes: Q91_0623

2. Sedoheptulose-7-phosphate:D-glyceraldehyde-3-phosphate glycolaldehyde transferase (MNXR56324_i), EC 2.2.1.1
   sedoheptulose 7-phosphate(2-) + D-glyceraldehyde 3-phosphate <-> D-xylulose 5-phosphate(2-) + D-ribose 5-phosphate  (intracellular)
   Genes: Q91_2054

3. ATP:D-ribose-5-phosphate diphosphotransferase (MNXR55861_i), EC 2.7.6.1
   H(+) + AMP + 5-phosphoribosyl diphosphate <-> ATP + D-ribose 5-phosphate  (intracellular)
   Genes: Q91_1732

4. D-ribose-5-phosphate aldose-ketose-isomerase (MNXR55894_i), EC 5.3.1.20, 5.3.1.6
   D-ribulose 5-phosphate(2-) <-> D-ribose 5-phosphate  (intracellular)
   Genes: Q91_1965

5. D-Ribose 1,5-phosphomutase (MNXR55844_i), EC 5.4.2.2, 5.4.2.7
   alpha-D-ribose 1-phosphate(2-) <-> D-ribose 5-phosphate  (intracellular)
   Genes: Q91_1911

6. D-Ribulose-5-phosphate 3-epimerase (MNXR4653_i), EC 5.1.3.1
   D-xylulose 5-phosphate(2-) <-> D-ribulose 5-phosphate(2-)  (intracellular)
   Genes: Q91_2003

7. D-Fructose 6-phosphate:D-glyceraldehyde-3-phosphate glycolaldehyde transferase (MNXR35646_i), EC 2.2.1.1
   D-xylulose 5-phosphate(2-) + D-erythrose 4-phosphate(2-) <-> D-glyceraldehyde 3-phosphate + beta-D-fructofuranose 6-phosphate(2-)  (intracellular)
   Genes: Q91_2054

8. D-glyceraldehyde 3-phosphate:NADP+ oxidoreductase (MNXR6972_i), EC 1.2.1.9
   H2O + NADP(+) + D-glyceraldehyde 3-phosphate <-> 2 H(+) + 3-phospho-D-glycerate + NADPH  (intracellular)
   Genes: Q91_2116

9. ATP:D-fructose-6-phosphate 1-phosphotransferase (MNXR39694_i), EC 2.7.1.11
   H(+) + D-fructofuranose 1,6-bisphosphate(4-) + ADP <-> ATP + beta-D-fructofuranose 6-phosphate(2-)  (intracellular)
   Genes: Q91_2033

10. alpha-D-Glucose 6-phosphate ketol-isomerase (MNXR35757_i), EC 5.3.1.9
   beta-D-fructofuranose 6-phosphate(2-) <-> alpha-D-glucose 6-phosphate(2-)  (intracellular)
   Genes: Q91_1972

11. alpha-D-Glucose 6-phosphate ketol-isomerase (MNXR6501_i), EC 5.1.3.15, 5.3.1.9
   alpha-D-glucose 6-phosphate(2-) <-> beta-D-glucose 6-phosphate(2-)  (intracellular)
   Genes: Q91_1972

12. D-Fructose-1,6-bisphosphate 1-phosphohydrolase (MNXR39683_i), EC 3.1.3.11
   H2O + D-fructofuranose 1,6-bisphosphate(4-) <-> beta-D-fructofuranose 6-phosphate(2-) + phosphate  (intracellular)
   Genes: Q91_2033

13. ADP:D-fructose-6-phosphate 1-phosphotransferase (MNXR39702_i), EC 2.7.1.146
   H(+) + AMP + D-fructofuranose 1,6-bisphosphate(4-) <-> ADP + beta-D-fructofuranose 6-phosphate(2-)  (intracellular)
   Genes: Q91_2033

14. glyceraldehyde ferredoxin oxidoreductase (MNXR18225_i), EC 1.2.7.5
   H(+) + reduced ferredoxin + D-glycerate <-> oxidized ferredoxin + H2O + D-glyceraldehyde  (intracellular)
   Genes: Q91_2116